MapMan bin: Protein translocation > chloroplast > inner envelope TIC translocation system > AAA-ATPase motor complex
Species: Citrus clementina
Database: MapMan bin assignment (PLAZA 5.0)
Identifier: 23.1.3.4
Parent bin: Protein translocation > chloroplast > inner envelope TIC translocation system
Child terms with annotated genes: Protein translocation > chloroplast > inner envelope TIC translocation system > AAA-ATPase motor complex > FtsH12-FtsHi subcomplex (4); Protein translocation > chloroplast > inner envelope TIC translocation system > AAA-ATPase motor complex > malate dehydrogenase component (1)

Protein translocation > chloroplast > inner envelope TIC translocation system > AAA-ATPase motor complex > FtsH12-FtsHi subcomplex (4):
- LOC18031598 (ATP-dependent zinc metalloprotease FTSH 12, chloroplastic)
- LOC18036077 (probable inactive ATP-dependent zinc metalloprotease FTSHI 2, chloroplastic)
- LOC18039478 (probable inactive ATP-dependent zinc metalloprotease FTSHI 3, chloroplastic)
- LOC18042400 (probable inactive ATP-dependent zinc metalloprotease FTSHI 4, chloroplastic)

Protein translocation > chloroplast > inner envelope TIC translocation system > AAA-ATPase motor complex > malate dehydrogenase component (1):
LOC18045776
